Thra
Organism: Mus musculus (translated from human by orthology)
Evidence: text mining, prediction, high-throughput screens or automatic expansion of pathway diagrams; not curated as such by hand
Identifier: P63058
Protein name: Thyroid hormone receptor alpha

Text-mined or predicted regulation:
Csnk2a2 (Casein kinase II subunit alpha') acts on Thra [NetworKIN; PMID 17570479]
Prkdc (DNA-dependent protein kinase catalytic subunit) acts on Thra [NetworKIN; PMID 17570479]
Rps6ka3 (Ribosomal protein S6 kinase alpha-3) acts on Thra [NetworKIN; PMID 17570479]
Thra (Thyroid hormone receptor alpha) induces transcription of Thra [ExTRI; PMID 12218053, 1682056, 2909514]
Esr1 (Estrogen receptor) induces transcription of Thra [ExTRI, PAZAR, DoRothEA confidence D; PMID 11578528]
Rara (Retinoic acid receptor alpha) induces transcription of Thra [ExTRI; PMID 1682056]
Tp53 (Cellular tumor antigen p53) induces transcription of Thra [GEREDB; PMID 8393159]
Transcription factors without a cited paper, each regulates transcription of Thra: Bhlhe40, Foxk2, Klf5, Klf9, Maz, Mynn, Neurod1, Tcf4, Zhx1, Znf740 [ReMap, DoRothEA confidence D]; Cebpa, Ctcf, Egr1, Ets1, Foxa1, Hnf4a, Mitf, Prdm14, Tfap2c, Znf263 [PAZAR, DoRothEA confidence D]; Sp4, Zbtb7a [HOCOMOCO, ReMap, DoRothEA confidence C]
Phosphorylation at Ser12 by Csnk2a2 [KEA; PMID 17570479]